DNA replication in Novosphingobium sediminicola

Class: Genetic information processing. Proteins placed by automatic annotation (unreviewed entries).

Member: ribonucleoside-diphosphate reductase (EC 1.17.4.1). Genes: GGR38_002267 (A0A7W6CJ04), GGR38_002269 (A0A7W6G6N5)
  a 2'-deoxyribonucleoside 5'-diphosphate + [thioredoxin]-disulfide + H2O = a ribonucleoside 5'-diphosphate + [thioredoxin]-dithiol [RHEA:23252]
